Regulation of TP53 Activity

Organism: Mus musculus
Source: Reactome R-MMU-5633007; GO: regulation of signal transduction by p53 class mediator (GO:1901796)

Inferred computationally, by protein orthology, from the curated human pathway; names of forms and residue numbers follow that pathway's proteins.

References, PMID: 23825024, 19450511, 20457558, 25641576

Part of: Transcriptional Regulation by TP53
Child pathways:
- Regulation of TP53 Expression and Degradation
- Regulation of TP53 Activity through Methylation
- Regulation of TP53 Activity through Association with Co-factors
- Regulation of TP53 Activity through Phosphorylation
- Regulation of TP53 Activity through Acetylation

Members (sub-pathways included) (157): Akt1, Akt2, Akt3, Atm, Atr, Atrip, Aurka, Aurkb, Banp, Bard1, Blm, Brca1, Brd1, Brd7, Brip1, Brpf1, Brpf3, Ccna1, Ccna2, Ccng1, Cdk1, Cdk2, Cdk5, Cdk5r1, Chd3, Chd4, Chek1, Chek2, Csnk2a1, Csnk2a2, Csnk2b, Daxx, Dna2, Dyrk2, Ehmt1, Ehmt2, Ep300, Exo1, Gatad2a, Gatad2b, Hdac1, Hdac2, Hipk1, Hipk2, Hus1, Ing2, Ing5, Jmy, Kat5, Kat6a, Kmt5a, L3mbtl1, Map2k6, Mapk11, Mapk14, Mapkap1, Mapkapk5, Mbd3, Mdm2, Mdm4, Meaf6, Mlst8, Mre11a, Mta2, Mtor, Nbn, Noc2l, Nuak1, Pdpk1, Phf20, Pin1, Pip4k2a, Pip4k2b, Pip4k2c, Pip4p1, Plk3, Pml, Pou4f1, Pou4f2, Ppp1r13b, Ppp1r13l, Ppp2ca, Ppp2cb, Ppp2r1a, Ppp2r1b, Ppp2r5c, Prkaa1, Prkaa2, Prkab1, Prkab2, Prkag1, Prkag2, Prkag3, Prmt5, Prr5, Rad1, Rad17, Rad50, Rad9a, Rad9b, Rbbp4, Rbbp7, Rbbp8, Rfc2, Rfc3, Rfc4, Rfc5, Rffl, Rhno1, Rictor, Rmi1, Rmi2, Rnf34, Rpa1, Rpa2, Rpa3, Rps27a, Sgk1, Smyd2, Ssrp1, Stk11, Supt16, Taf1, Taf10, Taf11, Taf12, Taf13, Taf15, Taf2, Taf3, Taf4, Taf4b, Taf5, Taf6, Taf7, Taf7l, Taf8, Taf9, Taf9b, Tbp, Top3a, Topbp1, Tpx2, Trp53, Trp53bp2, Trp53inp1, Trp53rkb, Trp63, Trp73, Ttc5, Uba52, Ubb, Ubc, Usp2, Usp7, Wrn, Zfp385a